Ttc17
Organism: Rattus norvegicus (translated from human by orthology)
Evidence: text mining, prediction, high-throughput screens or automatic expansion of pathway diagrams; not curated as such by hand
Identifier: B5DEL3
Protein name: Tetratricopeptide repeat protein 17

Text-mined or predicted regulation:
Transcription factors without a cited paper, each regulates transcription of Ttc17: A0A8I5ZMQ8, E2f4, Egr1, Ets1, Fos, Foxa1, Gata2, Gata3, Hnf4a, Tfap2c [PAZAR, DoRothEA confidence D]; A0A8I5ZPH2 [ReMap, DoRothEA confidence D]